Organism: Danio rerio

Inferred computationally, by protein orthology, from the curated human pathway; names of forms and residue numbers follow that pathway's proteins.

Steps (the source gives no order):

Step 1. Activation of classical Kir channels
Inputs: K+ [extracellular region]
Outputs: K+ [cytosol]
Catalysed by: KCNJ tetramer [plasma membrane], inward rectifier potassium channel activity
Where:
  KCNJ tetramer = complex of 4 KCNJs
  KCNJs = any of kcnj2a, KCNJ4, kcnj12a, KCNJ14
References, PMID: 15795311

Step 2. KCNK dimers transport K+ from cytosol to extracellular region
Inputs: K+ [cytosol]
Outputs: K+ [extracellular region]
Catalysed by: KCNK dimers [plasma membrane], potassium channel activity
Where:
  KCNK dimers = any of TWIK1 dimers, KCNK15 dimer, TASK 1 homomer, KCNK10 dimer, KCNK13 dimer, TRESK homodimer, KCNK2 dimer, KCNK5 dimer, KCNK7 dimer
  TWIK1 dimers = complex of 2 kcnk1b(1-336)
  KCNK15 dimer = complex of 2 KCNK15
  TASK 1 homomer = complex of 2 kcnk3a
  KCNK10 dimer = complex of 2 kcnk10a
  KCNK13 dimer = complex of 13 kcnk13a
  TRESK homodimer = complex of 2 KCNK18
  KCNK2 dimer = complex of 2 KCNK2
  KCNK5 dimer = complex of 2 kcnk5a
  KCNK7 dimer = complex of 2 Homologues of KCNK7
  Homologues of KCNK7 = any of kcnk1a, kcnk1b(1-307)
References, PMID: 16382106, 20393194, 17652773

Members (13): F1QAI2, F1QH85, kcnj12a, kcnj14, kcnj2a, kcnk10a, kcnk13a, kcnk15, kcnk18, kcnk1a, kcnk1b, kcnk3a, kcnk5a

Name of the pathway: Phase 4 - resting membrane potential
Reactome R-DRE-5576886; GO: cardiac conduction (GO:0061337)

Part of: Cardiac conduction

References, PMID: 19808464, 21357845